Pathway: Butanoate metabolism - Flavisolibacter ginsenosidimutans
KEGG pathway fgg00650
Organism: Flavisolibacter ginsenosidimutans (Prokaryotes > Bacteria > Bacteroidota > Flavisolibacter)
Projected from a reference pathway through KEGG orthologs, so not all of it need apply to this organism.
Class: Metabolism > Carbohydrate metabolism

## Reactions
Acetyl-CoA <=> Acetoacetyl-CoA. 2 Acetyl-CoA <=> CoA + Acetoacetyl-CoA (R00238, EC 2.3.1.9). Catalysed by acetyl-CoA C-acetyltransferase: FSB75_04165.
(S)-3-Hydroxy-3-methylglutaryl-CoA => Acetoacetate + Acetyl-CoA. (S)-3-Hydroxy-3-methylglutaryl-CoA <=> Acetyl-CoA + Acetoacetate (R01360, EC 4.1.3.4). Catalysed by hydroxymethylglutaryl-CoA lyase: FSB75_03345.
Succinate semialdehyde => Succinate. Succinate semialdehyde + NAD+ + H2O <=> Succinate + NADH + H+ (R00713, EC 1.2.1.16). Catalysed by succinate-semialdehyde dehydrogenase / glutarate-semialdehyde dehydrogenase: FSB75_00285.
Succinate semialdehyde => Succinate. Succinate semialdehyde + NADP+ + H2O <=> Succinate + NADPH + H+ (R00714, EC 1.2.1.16, 1.2.1.79). Catalysed by succinate-semialdehyde dehydrogenase / glutarate-semialdehyde dehydrogenase: FSB75_00285.
Acetoacetate <=> Acetoacetyl-CoA. Succinyl-CoA + Acetoacetate <=> Succinate + Acetoacetyl-CoA (R00410, EC 2.8.3.5). Catalysed by 3-oxoacid CoA-transferase subunit A: FSB75_07990; 3-oxoacid CoA-transferase subunit B: FSB75_07985.
Propan-2-ol <=> Acetone. Propan-2-ol + NAD+ <=> Acetone + NADH + H+ (R10703, EC 1.1.1.-). Catalysed by alcohol dehydrogenase: FSB75_19460.
Succinate <=> Fumarate. Quinone + Succinate <=> Hydroquinone + Fumarate (R02164, EC 1.3.5.1). Catalysed by succinate dehydrogenase flavoprotein subunit: FSB75_01580; succinate dehydrogenase iron-sulfur subunit: FSB75_01585; succinate dehydrogenase cytochrome b subunit: FSB75_01575.
Pyruvate => (S)-2-Acetolactate. (S)-2-Acetolactate + CO2 <=> 2 Pyruvate (R00226, EC 2.2.1.6). Catalysed by acetolactate synthase I/II/III large subunit: ilvB (FSB75_08405); acetolactate synthase I/III small subunit: ilvN (FSB75_08400).
Pyruvate => Acetyl-CoA. 2 Reduced ferredoxin + Acetyl-CoA + CO2 + 2 H+ <=> 2 Oxidized ferredoxin + Pyruvate + CoA (R01196, EC 1.2.7.11). Catalysed by 2-oxoglutarate/2-oxoacid ferredoxin oxidoreductase subunit alpha: FSB75_16130; 2-oxoglutarate/2-oxoacid ferredoxin oxidoreductase subunit beta: FSB75_17890.
Crotonoyl-CoA <=> (S)-3-Hydroxybutanoyl-CoA. (S)-3-Hydroxybutanoyl-CoA <=> Crotonoyl-CoA + H2O (R03026, EC 4.2.1.150). Catalysed by short-chain-enoyl-CoA hydratase: FSB75_13365.
(S)-3-Hydroxybutanoyl-CoA <=> Acetoacetyl-CoA. (S)-3-Hydroxybutanoyl-CoA + NAD+ <=> Acetoacetyl-CoA + NADH + H+ (R01975, EC 1.1.1.35). Catalysed by 3-hydroxyacyl-CoA dehydrogenase: FSB75_08975.
(S)-3-Hydroxybutanoyl-CoA <=> Acetoacetyl-CoA. (S)-3-Hydroxybutanoyl-CoA + NADP+ <=> Acetoacetyl-CoA + NADPH + H+ (R01976, EC 1.1.1.157). Catalysed by 3-hydroxybutyryl-CoA dehydrogenase: FSB75_00305, FSB75_00315, FSB75_16505, FSB75_18600, FSB75_20785.
